One subsystem of AGORA2 Barnesiella intestinihominis ERR2230085, a genome-scale metabolic model of Barnesiella intestinihominis ERR2230085, version 2.01: 120 reactions and 101 genes.

1. Demand for ATP, Cytosolic
   ATP + H2O -> ADP + H+ + phosphate  (cytosol)

2. DNA replication
   -> DNA replication  (cytosol)
   Genes: unknown gene and (ERR2230085.contigs.RAST.CDS.2748 or ERR2230085.contigs.RAST.CDS.993 or ERR2230085.contigs.RAST.CDS.2395 or ERR2230085.contigs.RAST.CDS.1963) and unknown genes and ERR2230085.contigs.RAST.CDS.2697 and unknown gene and ERR2230085.contigs.RAST.CDS.2193 and ERR2230085.contigs.RAST.CDS.1104 and ERR2230085.contigs.RAST.CDS.839 and ERR2230085.contigs.RAST.CDS.1257 and (ERR2230085.contigs.RAST.CDS.1434 or ERR2230085.contigs.RAST.CDS.2359 or ERR2230085.contigs.RAST.CDS.2686) and unknown gene and ERR2230085.contigs.RAST.CDS.22 and unknown genes and ERR2230085.contigs.RAST.CDS.1372 and ERR2230085.contigs.RAST.CDS.1386 and ERR2230085.contigs.RAST.CDS.1764 and ERR2230085.contigs.RAST.CDS.461 and ERR2230085.contigs.RAST.CDS.2455 and ERR2230085.contigs.RAST.CDS.826 and ERR2230085.contigs.RAST.CDS.1778 and ERR2230085.contigs.RAST.CDS.1367

3. Protein biosynthesis
   -> Protein biosynthesis  (cytosol)
   Genes: ERR2230085.contigs.RAST.CDS.2236 and ERR2230085.contigs.RAST.CDS.979 and ERR2230085.contigs.RAST.CDS.1033 and unknown gene and ERR2230085.contigs.RAST.CDS.1317 and ERR2230085.contigs.RAST.CDS.2435 and ERR2230085.contigs.RAST.CDS.1537 and ERR2230085.contigs.RAST.CDS.1310 and ERR2230085.contigs.RAST.CDS.1290 and ERR2230085.contigs.RAST.CDS.1312 and unknown genes and ERR2230085.contigs.RAST.CDS.371 and ERR2230085.contigs.RAST.CDS.1673 and ERR2230085.contigs.RAST.CDS.1331 and ERR2230085.contigs.RAST.CDS.2302 and ERR2230085.contigs.RAST.CDS.1318 and ERR2230085.contigs.RAST.CDS.1949 and ERR2230085.contigs.RAST.CDS.179 and ERR2230085.contigs.RAST.CDS.1314 and ERR2230085.contigs.RAST.CDS.1330 and ERR2230085.contigs.RAST.CDS.2525 and ERR2230085.contigs.RAST.CDS.2181 and ERR2230085.contigs.RAST.CDS.1292 and ERR2230085.contigs.RAST.CDS.1302 and ERR2230085.contigs.RAST.CDS.2524 and ERR2230085.contigs.RAST.CDS.610 and ERR2230085.contigs.RAST.CDS.886 and ERR2230085.contigs.RAST.CDS.1714 and ERR2230085.contigs.RAST.CDS.2733 and ERR2230085.contigs.RAST.CDS.1304 and ERR2230085.contigs.RAST.CDS.790 and ERR2230085.contigs.RAST.CDS.1323 and ERR2230085.contigs.RAST.CDS.1303 and ERR2230085.contigs.RAST.CDS.1309 and ERR2230085.contigs.RAST.CDS.2437 and ERR2230085.contigs.RAST.CDS.1885 and ERR2230085.contigs.RAST.CDS.1027 and ERR2230085.contigs.RAST.CDS.169 and ERR2230085.contigs.RAST.CDS.1322 and ERR2230085.contigs.RAST.CDS.1299 and ERR2230085.contigs.RAST.CDS.904 and ERR2230085.contigs.RAST.CDS.1324 and ERR2230085.contigs.RAST.CDS.1291 and ERR2230085.contigs.RAST.CDS.354 and ERR2230085.contigs.RAST.CDS.2184 and ERR2230085.contigs.RAST.CDS.1313 and ERR2230085.contigs.RAST.CDS.1308 and ERR2230085.contigs.RAST.CDS.180 and ERR2230085.contigs.RAST.CDS.1320 and ERR2230085.contigs.RAST.CDS.188 and ERR2230085.contigs.RAST.CDS.324 and unknown gene and ERR2230085.contigs.RAST.CDS.1301 and ERR2230085.contigs.RAST.CDS.1328 and ERR2230085.contigs.RAST.CDS.2183 and ERR2230085.contigs.RAST.CDS.1327 and unknown gene and ERR2230085.contigs.RAST.CDS.1410 and ERR2230085.contigs.RAST.CDS.2677 and ERR2230085.contigs.RAST.CDS.1311 and ERR2230085.contigs.RAST.CDS.1408 and ERR2230085.contigs.RAST.CDS.181 and ERR2230085.contigs.RAST.CDS.1195 and ERR2230085.contigs.RAST.CDS.1319 and ERR2230085.contigs.RAST.CDS.1325 and ERR2230085.contigs.RAST.CDS.1374 and ERR2230085.contigs.RAST.CDS.2301 and ERR2230085.contigs.RAST.CDS.1509 and ERR2230085.contigs.RAST.CDS.1316 and ERR2230085.contigs.RAST.CDS.1321 and ERR2230085.contigs.RAST.CDS.1326 and unknown gene and ERR2230085.contigs.RAST.CDS.2436 and ERR2230085.contigs.RAST.CDS.1034 and ERR2230085.contigs.RAST.CDS.1315 and ERR2230085.contigs.RAST.CDS.545

4. RNA transcription
   -> RNA transcription  (cytosol)
   Genes: ERR2230085.contigs.RAST.CDS.1242 and ERR2230085.contigs.RAST.CDS.1797 and ERR2230085.contigs.RAST.CDS.1680 and ERR2230085.contigs.RAST.CDS.177 and unknown gene and ERR2230085.contigs.RAST.CDS.1502 and ERR2230085.contigs.RAST.CDS.1300 and ERR2230085.contigs.RAST.CDS.767 and unknown gene and ERR2230085.contigs.RAST.CDS.178 and unknown genes and ERR2230085.contigs.RAST.CDS.1165

Boundary reactions, cytosol, leaves the system: 4-Hydroxy-benzyl alcohol; 5-deoxyribose.

Boundary reactions, cytosol, both ways: 4,5-dihydroxy-2,3-pentanedione; Produced biomass.

Boundary reactions, extracellular space, both ways: 1,2-Diacyl-sn-glycerol (dioctadecanoyl, n-C18:0); (S)-propane-1,2-diol; meso-2,6-Diaminoheptanedioate; protein-linked serine or threonine residue (O-glycosylation site); T antigen (core 1); Tn antigen; Acetate; N-acetyl-D-galactosamine; N-acetyl-D-glucosamine; N-acetylneuraminate; Adenosine; Adenosylcobalamin; L-alanyl-L-aspartate; L-alanyl-L-glutamine; L-alanyl-L-glutamate; L-alanylglycine; L-alanyl-L-histidine; L-alanyl-L-leucine; L-alanyl-L-threonine; L-arabinose; Arabinotriose; L-arginine; calcium(2+); Cob(I)alamin; Cob(II)alamin; Cadmium; cellobiose; L-cysteinylglycine; Chloride; Carbon dioxide; Co2+; Core 2; Core 3; Core 4; Core 5; Core 6; Core 7; Core 8; chromate; Cu2+; Cytidine; 2-deoxyadenosine; Deoxycytidine; Deoxyguanosine; Deoxyinosine; disialyl-T antigen; Deoxyuridine; F1alpha; Fe2+; Fe3+; Folate; Formate; Fumarate; D-Galactose; D-Glucosamine; D-glucose; Glycyl-L-asparagine; Glycyl-L-aspartate; Glycerol 3-phosphate; Gly-Cys; Glycyl-L-glutamine; Glycyl-L-glutamate; Glycylleucine; Glycyl-L-methionine; Glycylphenylalanine; Glycylproline; Glycyl-L-tyrosine; GlcNAc-alpha-1,4-Core 1; GlcNAc-alpha-1,4-Core 2; Guanosine; proton; Water; Hg2+; Inosine; potassium; Lactose; L-leucine; L-lysine; Maltose; D-Mannose; mannotriose (beta-1,4); L-methionyl-L-alanine; magnesium; Mn2+; Menaquinone 7; Sodium; Nicotinate; Ammonium; O2; Lead; L-phenylalanine; Protoheme; hydrogenphosphate; Diphosphate; Putrescine; Riboflavin; L-Rhamnose; sialyl-T antigen; sialyl-Tn antigen; L-serine; Siroheme; sulfate; Spermidine; Succinate; L-threonine; Thymidine; L-tryptophan; tetradecanoate (n-C14:0); L-tyrosine; Uridine; aldehydo-D-xylose; Zinc.

Genes: ERR2230085.contigs.RAST.CDS.2748, ERR2230085.contigs.RAST.CDS.993, ERR2230085.contigs.RAST.CDS.2395, ERR2230085.contigs.RAST.CDS.1963, ERR2230085.contigs.RAST.CDS.2697, ERR2230085.contigs.RAST.CDS.2193, ERR2230085.contigs.RAST.CDS.1104, ERR2230085.contigs.RAST.CDS.839, ERR2230085.contigs.RAST.CDS.1257, ERR2230085.contigs.RAST.CDS.1434, ERR2230085.contigs.RAST.CDS.2359, ERR2230085.contigs.RAST.CDS.2686, ERR2230085.contigs.RAST.CDS.22, ERR2230085.contigs.RAST.CDS.1372, ERR2230085.contigs.RAST.CDS.1386, ERR2230085.contigs.RAST.CDS.1764, ERR2230085.contigs.RAST.CDS.461, ERR2230085.contigs.RAST.CDS.2455, ERR2230085.contigs.RAST.CDS.826, ERR2230085.contigs.RAST.CDS.1778, ERR2230085.contigs.RAST.CDS.1367, ERR2230085.contigs.RAST.CDS.2236, ERR2230085.contigs.RAST.CDS.979, ERR2230085.contigs.RAST.CDS.1033, ERR2230085.contigs.RAST.CDS.1317, ERR2230085.contigs.RAST.CDS.2435, ERR2230085.contigs.RAST.CDS.1537, ERR2230085.contigs.RAST.CDS.1310, ERR2230085.contigs.RAST.CDS.1290, ERR2230085.contigs.RAST.CDS.1312, ERR2230085.contigs.RAST.CDS.371, ERR2230085.contigs.RAST.CDS.1673, ERR2230085.contigs.RAST.CDS.1331, ERR2230085.contigs.RAST.CDS.2302, ERR2230085.contigs.RAST.CDS.1318, ERR2230085.contigs.RAST.CDS.1949, ERR2230085.contigs.RAST.CDS.179, ERR2230085.contigs.RAST.CDS.1314, ERR2230085.contigs.RAST.CDS.1330, ERR2230085.contigs.RAST.CDS.2525, ERR2230085.contigs.RAST.CDS.2181, ERR2230085.contigs.RAST.CDS.1292, ERR2230085.contigs.RAST.CDS.1302, ERR2230085.contigs.RAST.CDS.2524, ERR2230085.contigs.RAST.CDS.610, ERR2230085.contigs.RAST.CDS.886, ERR2230085.contigs.RAST.CDS.1714, ERR2230085.contigs.RAST.CDS.2733, ERR2230085.contigs.RAST.CDS.1304, ERR2230085.contigs.RAST.CDS.790, ERR2230085.contigs.RAST.CDS.1323, ERR2230085.contigs.RAST.CDS.1303, ERR2230085.contigs.RAST.CDS.1309, ERR2230085.contigs.RAST.CDS.2437, ERR2230085.contigs.RAST.CDS.1885, ERR2230085.contigs.RAST.CDS.1027, ERR2230085.contigs.RAST.CDS.169, ERR2230085.contigs.RAST.CDS.1322, ERR2230085.contigs.RAST.CDS.1299, ERR2230085.contigs.RAST.CDS.904, ERR2230085.contigs.RAST.CDS.1324, ERR2230085.contigs.RAST.CDS.1291, ERR2230085.contigs.RAST.CDS.354, ERR2230085.contigs.RAST.CDS.2184, ERR2230085.contigs.RAST.CDS.1313, ERR2230085.contigs.RAST.CDS.1308, ERR2230085.contigs.RAST.CDS.180, ERR2230085.contigs.RAST.CDS.1320, ERR2230085.contigs.RAST.CDS.188, ERR2230085.contigs.RAST.CDS.324, ERR2230085.contigs.RAST.CDS.1301, ERR2230085.contigs.RAST.CDS.1328, ERR2230085.contigs.RAST.CDS.2183, ERR2230085.contigs.RAST.CDS.1327, ERR2230085.contigs.RAST.CDS.1410, ERR2230085.contigs.RAST.CDS.2677, ERR2230085.contigs.RAST.CDS.1311, ERR2230085.contigs.RAST.CDS.1408, ERR2230085.contigs.RAST.CDS.181, ERR2230085.contigs.RAST.CDS.1195, ERR2230085.contigs.RAST.CDS.1319, ERR2230085.contigs.RAST.CDS.1325, ERR2230085.contigs.RAST.CDS.1374, ERR2230085.contigs.RAST.CDS.2301, ERR2230085.contigs.RAST.CDS.1509, ERR2230085.contigs.RAST.CDS.1316, ERR2230085.contigs.RAST.CDS.1321, ERR2230085.contigs.RAST.CDS.1326, ERR2230085.contigs.RAST.CDS.2436, ERR2230085.contigs.RAST.CDS.1034, ERR2230085.contigs.RAST.CDS.1315, ERR2230085.contigs.RAST.CDS.545, ERR2230085.contigs.RAST.CDS.1242, ERR2230085.contigs.RAST.CDS.1797, ERR2230085.contigs.RAST.CDS.1680, ERR2230085.contigs.RAST.CDS.177, ERR2230085.contigs.RAST.CDS.1502, ERR2230085.contigs.RAST.CDS.1300, ERR2230085.contigs.RAST.CDS.767, ERR2230085.contigs.RAST.CDS.178, ERR2230085.contigs.RAST.CDS.1165

Subsystem: Exchange/demand reaction